Organism: Acerihabitans arboris. Proteins placed by automatic annotation (unreviewed entries).

Sub-pathway: CTP from cytidine
Step 1 of 3: uridine/cytidine kinase (EC 2.7.1.48). Genes: udk (GRH90_25105, A0A845SPJ1)
  uridine + ATP = UMP + ADP + H(+) [RHEA:16825]
  cytidine + ATP = CMP + ADP + H(+) [RHEA:24674]

Pathway: CTP biosynthesis via salvage pathway (pyrimidine metabolism) in Acerihabitans arboris.
